Coenzyme A biosynthesis in Limosilactobacillus mucosae LM1

Class: Cofactor biosynthesis. Proteins placed by automatic annotation (unreviewed entries).

Sub-pathway: CoA from (R)-pantothenate
Step 1 of 5: pantothenate kinase (EC 2.7.1.33). Genes: coaA (LBLM1_00830, A0A0D4CI05)
  (R)-pantothenate + ATP = (R)-4'-phosphopantothenate + ADP + H(+) [RHEA:16373]
Step 3 of 5: phosphopantothenoylcysteine decarboxylase (EC 4.1.1.36); phosphopantothenate--cysteine ligase (CTP) (EC 6.3.2.5). Genes: coaBC (LBLM1_03605, A0A0D4CJZ9)
  N-[(R)-4-phosphopantothenoyl]-L-cysteine + H(+) = (R)-4'-phosphopantetheine + CO2 [RHEA:16793]
  (R)-4'-phosphopantothenate + L-cysteine + CTP = N-[(R)-4-phosphopantothenoyl]-L-cysteine + CMP + diphosphate + H(+) [RHEA:19397]
Step 4 of 5: pantetheine-phosphate adenylyltransferase (EC 2.7.7.3). Genes: coaD (LBLM1_07750, A0A0D4CL98)
  (R)-4'-phosphopantetheine + ATP + H(+) = 3'-dephospho-CoA + diphosphate [RHEA:19801]
Step 5 of 5: dephospho-CoA kinase (EC 2.7.1.24). Genes: coaE (LBLM1_02740, A0A0D4CJQ5)
  3'-dephospho-CoA + ATP = ADP + CoA + H(+) [RHEA:18245]
